Pyrimidine degradation in Ornithobacterium rhinotracheale DSM 15997

Genome GCF_000265465.1 (Bacteroidota); 5 of 7 orthologous groups present.

- PncA, Ureidoacrylate amidohydrolase (COG1335; EC 3.5.1.110): ORNRH_RS05220 (WP_014790865.1, 199 aa), ORNRH_RS09225 (WP_014791584.1, 193 aa)
- RidA, Enamine deaminase RidA (COG0251; EC 3.5.99.10): ORNRH_RS08675 (WP_014791477.1, 124 aa)
- NfnB, Malonic semialdehyde reductase (COG0778; EC 1.1.1.298): ORNRH_RS12570 (WP_311316246.1, 125 aa), ORNRH_RS12575 (WP_311316247.1, 85 aa)
- YdfG, 3-hydroxy acid dehydrogenase (COG4221; 1.1.1.298;EC 1.1.1.381): ORNRH_RS08115 (WP_036601865.1, 235 aa)
- UraA, Xanthine/uracil permease (COG2233): ORNRH_RS09195 (WP_258205067.1, 411 aa)
Not found in this genome: SsuD (COG2141), RutF (COG1853)
